L-tryptophan biosynthesis in Sphingomonas gei

Class: Amino-acid biosynthesis. Proteins placed by automatic annotation (unreviewed entries).

Sub-pathway: L-tryptophan from chorismate
Step 1 of 5: anthranilate synthase (EC 4.1.3.27). Genes: trpE (E5A73_19060, A0A4S1X123)
  chorismate + L-glutamine = anthranilate + pyruvate + L-glutamate + H(+) [RHEA:21732]
Step 2 of 5: anthranilate phosphoribosyltransferase (EC 2.4.2.18). Genes: trpD (E5A73_19080, A0A4S1X160)
  N-(5-phospho-beta-D-ribosyl)anthranilate + diphosphate = 5-phospho-alpha-D-ribose 1-diphosphate + anthranilate [RHEA:11768]
Step 3 of 5: phosphoribosylanthranilate isomerase (EC 5.3.1.24). Genes: trpF (E5A73_02570, A0A4S1XLC1)
  N-(5-phospho-beta-D-ribosyl)anthranilate = 1-(2-carboxyphenylamino)-1-deoxy-D-ribulose 5-phosphate [RHEA:21540]
Step 4 of 5: indole-3-glycerol-phosphate synthase (EC 4.1.1.48). Genes: trpC (E5A73_19085, A0A4S1X154)
  1-(2-carboxyphenylamino)-1-deoxy-D-ribulose 5-phosphate + H(+) = (1S,2R)-1-C-(indol-3-yl)glycerol 3-phosphate + CO2 + H2O [RHEA:23476]
Step 5 of 5: tryptophan synthase (EC 4.2.1.20). Genes: trpB (E5A73_02565, A0A4S1XIT5), trpA (E5A73_02555, A0A4S1XJI7)
  (1S,2R)-1-C-(indol-3-yl)glycerol 3-phosphate + L-serine = D-glyceraldehyde 3-phosphate + L-tryptophan + H2O [RHEA:10532]
